Ubiquinone biosynthesis in Trinickia dabaoshanensis

Class: Cofactor biosynthesis. Proteins placed by automatic annotation (unreviewed entries).

Member: chorismate lyase (EC 4.1.3.40). Genes: ubiC (C0Z18_15990, A0A2N7VNT4)
  chorismate = 4-hydroxybenzoate + pyruvate [RHEA:16505]
Member: 4-hydroxybenzoate polyprenyltransferase (EC 2.5.1.39). Genes: ubiA (C0Z18_02760, A0A2N7W153)
  all-trans-octaprenyl diphosphate + 4-hydroxybenzoate = 4-hydroxy-3-(all-trans-octaprenyl)benzoate + diphosphate [RHEA:27782]
Member: 2-methoxy-6-polyprenyl-1,4-benzoquinol methylase (EC 2.1.1.201); demethylmenaquinone methyltransferase (EC 2.1.1.163). Genes: ubiE (C0Z18_08465, A0A2N7VVM8)
  a 2-methoxy-6-(all-trans-polyprenyl)benzene-1,4-diol + S-adenosyl-L-methionine = a 5-methoxy-2-methyl-3-(all-trans-polyprenyl)benzene-1,4-diol + S-adenosyl-L-homocysteine + H(+) [RHEA:28286]
  a 2-demethylmenaquinol + S-adenosyl-L-methionine = a menaquinol + S-adenosyl-L-homocysteine + H(+) [RHEA:42640]
Member: 4-hydroxy-3-polyprenylbenzoate decarboxylase (EC 4.1.1.98). Genes: ubiD (C0Z18_25285, A0A2N7VF63)
  a 4-hydroxy-3-(all-trans-polyprenyl)benzoate + H(+) = a 2-(all-trans-polyprenyl)phenol + CO2 [RHEA:41680]
Member: 3-demethylubiquinol 3-O-methyltransferase (EC 2.1.1.64); 2-polyprenyl-6-hydroxyphenol methylase (EC 2.1.1.222). Genes: ubiG (C0Z18_13830, A0A2N7VQE1)
  a 3-demethylubiquinol + S-adenosyl-L-methionine = a ubiquinol + S-adenosyl-L-homocysteine + H(+) [RHEA:44380]
  a 3-(all-trans-polyprenyl)benzene-1,2-diol + S-adenosyl-L-methionine = a 2-methoxy-6-(all-trans-polyprenyl)phenol + S-adenosyl-L-homocysteine + H(+) [RHEA:31411]
Member: 3-demethoxyubiquinol 3-hydroxylase (EC 1.14.99.60). Genes: coq7 (C0Z18_03625, A0A2N7W1T2)
  a 5-methoxy-2-methyl-3-(all-trans-polyprenyl)benzene-1,4-diol + AH2 + O2 = a 3-demethylubiquinol + A + H2O [RHEA:50908]
Other members. Genes: ubiT (C0Z18_29465, A0A2N7VCI5), ubiU (C0Z18_29455, A0A2N7VCL1), ubiV (C0Z18_29460, A0A2N7VCN9), C0Z18_10210 (A0A2N7VUR4), ubiB (C0Z18_08450, A0A2N7VVM2), ubiJ (C0Z18_08455, A0A2N7VVQ0), ubiK (C0Z18_09080, A0A2N7VVY2), C0Z18_02925 (A0A2N7W1S3)
